A KEGG organism pathway
Organism: Turneriella parva (Prokaryotes > Bacteria > Spirochaetota > Turneriella)
Genes are placed on KEGG's reference pathway by orthology. The organism may not use every step.

## Reaction sequence 1
Step 1: L-Valine <=> 3-Methyl-2-oxobutanoic acid. L-Valine + 2-Oxoglutarate <=> 3-Methyl-2-oxobutanoic acid + L-Glutamate (R01214, EC 2.6.1.42). Catalysed by branched-chain amino acid aminotransferase: Turpa_2852.
Step 2: 3-Methyl-2-oxobutanoic acid => 2-Dehydropantoate. 5,10-Methylenetetrahydrofolate + 3-Methyl-2-oxobutanoic acid + H2O <=> Tetrahydrofolate + 2-Dehydropantoate (R01226, EC 2.1.2.11). Catalysed by 3-methyl-2-oxobutanoate hydroxymethyltransferase: Turpa_3893.
Step 3: 2-Dehydropantoate <=> (R)-Pantoate. (R)-Pantoate + NADP+ <=> 2-Dehydropantoate + NADPH + H+ (R02472, EC 1.1.1.169). Catalysed by 2-dehydropantoate 2-reductase: Turpa_2131.
Step 4: New starting compound: L-Aspartate => beta-Alanine. L-Aspartate <=> beta-Alanine + CO2 (R00489, EC 4.1.1.11). Catalysed by aspartate 1-decarboxylase: Turpa_2647.
Step 5: (R)-Pantoate + beta-Alanine => Pantothenate. ATP + (R)-Pantoate + beta-Alanine <=> AMP + Diphosphate + Pantothenate (R02473, EC 6.3.2.1). Catalysed by pantoate--beta-alanine ligase: Turpa_2964.

## Reaction sequence 2
Step 1: Pantothenate => D-4'-Phosphopantothenate. ATP + Pantothenate <=> ADP + D-4'-Phosphopantothenate (R03018, EC 2.7.1.33). Catalysed by type III pantothenate kinase: Turpa_1606.
Step 2: D-4'-Phosphopantothenate => (R)-4'-Phosphopantothenoyl-L-cysteine. CTP + D-4'-Phosphopantothenate + L-Cysteine <=> CMP + Diphosphate + (R)-4'-Phosphopantothenoyl-L-cysteine (R04231, EC 6.3.2.5). Catalysed by phosphopantothenoylcysteine decarboxylase / phosphopantothenate---cysteine ligase: Turpa_0752.
Step 3: (R)-4'-Phosphopantothenoyl-L-cysteine => Pantetheine 4'-phosphate. (R)-4'-Phosphopantothenoyl-L-cysteine <=> Pantetheine 4'-phosphate + CO2 (R03269, EC 4.1.1.36). Catalysed by phosphopantothenoylcysteine decarboxylase: Turpa_0142; phosphopantothenoylcysteine decarboxylase / phosphopantothenate---cysteine ligase: Turpa_0752.
Step 4: Pantetheine 4'-phosphate <=> Dephospho-CoA. ATP + Pantetheine 4'-phosphate <=> Diphosphate + Dephospho-CoA (R03035, EC 2.7.7.3). Catalysed by pantetheine-phosphate adenylyltransferase: Turpa_4099.
Step 5: Dephospho-CoA => CoA. ATP + Dephospho-CoA <=> ADP + CoA (R00130, EC 2.7.1.24). Catalysed by dephospho-CoA kinase: Turpa_4015.

## Further reactions
  3-Aminopropanal => beta-Alanine. 3-Aminopropanal + NAD+ + H2O <=> beta-Alanine + NADH + H+ (R00904, EC 1.2.1.3). Catalysed by aldehyde dehydrogenase (NAD+): Turpa_0510, Turpa_2928.
  Pantetheine 4'-phosphate <=> Dephospho-CoA. Dephospho-CoA + H2O <=> Pantetheine 4'-phosphate + AMP (R03036, EC 3.6.1.9). Catalysed by nucleoside triphosphate diphosphatase: Turpa_0381.
  CoA + Apo-[acyl-carrier protein] => Acyl-carrier protein + Adenosine 3',5'-bisphosphate. CoA + Apo-[acyl-carrier protein] <=> Adenosine 3',5'-bisphosphate + Acyl-carrier protein (R01625, EC 2.7.8.7). Catalysed by holo-[acyl-carrier protein] synthase: Turpa_2579.
  Pyruvate => (S)-2-Acetolactate. (S)-2-Acetolactate + CO2 <=> 2 Pyruvate (R00226, EC 2.2.1.6). Catalysed by acetolactate synthase I/II/III large subunit: Turpa_3281; acetolactate synthase I/III small subunit: Turpa_0408.
  (S)-2-Acetolactate => (R)-2,3-Dihydroxy-3-methylbutanoate. (R)-2,3-Dihydroxy-3-methylbutanoate + NADP+ <=> (S)-2-Acetolactate + NADPH + H+ (R04439, EC 1.1.1.86). Catalysed by ketol-acid reductoisomerase: Turpa_2291.
  (R)-2,3-Dihydroxy-3-methylbutanoate => 3-Methyl-2-oxobutanoic acid. (R)-2,3-Dihydroxy-3-methylbutanoate <=> 3-Methyl-2-oxobutanoic acid + H2O (R04441, EC 4.2.1.9). Catalysed by dihydroxy-acid dehydratase: Turpa_3106.
  Pantetheine => Pantetheine 4'-phosphate. ATP + Pantetheine <=> ADP + Pantetheine 4'-phosphate (R02971, EC 2.7.1.33). Catalysed by type III pantothenate kinase: Turpa_1606.
  N-((R)-Pantothenoyl)-L-cysteine => (R)-4'-Phosphopantothenoyl-L-cysteine. ATP + N-((R)-Pantothenoyl)-L-cysteine <=> ADP + (R)-4'-Phosphopantothenoyl-L-cysteine (R04391, EC 2.7.1.33). Catalysed by type III pantothenate kinase: Turpa_1606.

The pathway described above: Pantothenate and CoA biosynthesis - Turneriella parva
KEGG pathway tpx00770
Class: Metabolism > Metabolism of cofactors and vitamins

## Modules complete in this genome
  Valine/isoleucine biosynthesis, pyruvate => valine / 2-oxobutanoate => isoleucine (M00019)
  Pantothenate biosynthesis, valine/L-aspartate => pantothenate (M00119)
  Coenzyme A biosynthesis, pantothenate => CoA (M00120)
